A KEGG organism pathway
Organism: Streptomyces albus (Prokaryotes > Bacteria > Actinomycetota > Streptomyces)
Derived from the reference map by orthology, which does not show that the pathway is active here.

Reactions:
- Dolichyl phosphate D-mannose + [Protein]-L-serine <=> Dolichyl phosphate + G13027 (R07620, EC 2.4.1.109). Catalysed by dolichyl-phosphate-mannose-protein mannosyltransferase: SLNWT_4436.

Name of this pathway: Other types of O-glycan biosynthesis - Streptomyces albus
KEGG pathway sals00514
Class: Metabolism > Glycan biosynthesis and metabolism

O-linked glycosylation is the attachment of monosaccharides to the hydroxyl groups of amino acids, mostly serine and threonine, and is found in eukaryotes, archaea and bacteria. O-glycans exhibit diverse types of modifications where the innermost monosaccharide is N-acetylgalactosamine (map00512), mannose in mammals (map00515), and others (this map) including N-acetylglucosamine, fucose, glucose, galactose, mannose in yeast and arabinose in plants.
